# Fructose and mannose metabolism - Paraburkholderia phymatum
KEGG pathway bph00051
Organism: Paraburkholderia phymatum (Prokaryotes > Bacteria > Betaproteobacteria > Paraburkholderia)
The steps and any description are KEGG's general ones. This genome's genes are matched to them by orthology.
Class: Metabolism > Carbohydrate metabolism

GDP-Man biosynthesis, Fru-6P => GDP-Man (module M01000, complete in this genome):
Step 1: D-Fructose 6-phosphate <=> D-Mannose 6-phosphate. D-Mannose 6-phosphate <=> D-Fructose 6-phosphate (R00772, EC 5.3.1.8). Catalysed by mannose-1-phosphate guanylyltransferase / mannose-6-phosphate isomerase: Bphy_2475, Bphy_1056, Bphy_2283, Bphy_3725, Bphy_2293.
Step 2: D-Mannose 6-phosphate <=> D-Mannose 1-phosphate (R01818, EC 5.4.2.8). Catalysed by phosphomannomutase / phosphoglucomutase: Bphy_2267.
Step 3: D-Mannose 1-phosphate => GDP-mannose. GTP + D-Mannose 1-phosphate <=> Diphosphate + GDP-mannose (R00885, EC 2.7.7.13). Catalysed by mannose-1-phosphate guanylyltransferase / mannose-6-phosphate isomerase: Bphy_2475, Bphy_1056, Bphy_2283, Bphy_3725, Bphy_2293.

GDP-6-deoxy-Tal biosynthesis, GDP-Man => GDP-6-deoxy-Tal (module M01019, complete in this genome):
Step 1: GDP-mannose => GDP-4-dehydro-6-deoxy-D-mannose. GDP-mannose <=> GDP-4-dehydro-6-deoxy-D-mannose + H2O (R00888, EC 4.2.1.47). Catalysed by GDPmannose 4,6-dehydratase: Bphy_1069, Bphy_2471, Bphy_6734.
Step 2: GDP-4-dehydro-6-deoxy-D-mannose => GDP-6-deoxy-D-talose. GDP-6-deoxy-D-talose + NAD+ <=> GDP-4-dehydro-6-deoxy-D-mannose + NADH + H+ (R03396, EC 1.1.1.135). Catalysed by GDP-6-deoxy-D-talose 4-dehydrogenase: Bphy_2320. Alternatively: GDP-6-deoxy-D-talose + NADP+ <=> GDP-4-dehydro-6-deoxy-D-mannose + NADPH + H+ (R03398, EC 1.1.1.135). Catalysed by GDP-6-deoxy-D-talose 4-dehydrogenase: Bphy_2320.

Further reactions:
GDP-4-dehydro-6-deoxy-D-mannose => GDP-L-fucose. GDP-L-fucose + NADP+ <=> GDP-4-dehydro-6-deoxy-D-mannose + NADPH + H+ (R05692, EC 1.1.1.271). Catalysed by GDP-L-fucose synthase: Bphy_2470.
D-Fructose => D-Fructose 6-phosphate. ATP + D-Fructose <=> ADP + D-Fructose 6-phosphate (R00760, EC 2.7.1.4). Catalysed by fructokinase: Bphy_0148.
D-Fructose 6-phosphate => D-Fructose 1,6-bisphosphate. ATP + D-Fructose 6-phosphate <=> ADP + D-Fructose 1,6-bisphosphate (R00756, EC 2.7.1.11). Catalysed by 6-phosphofructokinase 2: Bphy_1098.
D-Fructose 1,6-bisphosphate => D-Fructose 6-phosphate. D-Fructose 1,6-bisphosphate + H2O <=> D-Fructose 6-phosphate + Orthophosphate (R00762, EC 3.1.3.11). Catalysed by fructose-1,6-bisphosphatase I: Bphy_6494, Bphy_5951, Bphy_0685.
D-Fructose 1,6-bisphosphate <=> D-Glyceraldehyde 3-phosphate. D-Fructose 1,6-bisphosphate <=> Glycerone phosphate + D-Glyceraldehyde 3-phosphate (R01068, EC 4.1.2.13). Catalysed by fructose-bisphosphate aldolase, class I: Bphy_3578; fructose-bisphosphate aldolase, class II: Bphy_0461.
D-Glyceraldehyde 3-phosphate <=> Glycerone phosphate (R01015, EC 5.3.1.1). Catalysed by triosephosphate isomerase (TIM): Bphy_2011.
D-Fructose 1-phosphate <=> Glycerone phosphate + D-Glyceraldehyde (R02568, EC 4.1.2.13). Catalysed by fructose-bisphosphate aldolase, class I: Bphy_3578; fructose-bisphosphate aldolase, class II: Bphy_0461.
D-Mannose => D-Mannose 6-phosphate. Protein N(pi)-phospho-L-histidine + D-Mannose <=> Protein histidine + D-Mannose 6-phosphate (R02630, EC 2.7.1.191). Catalysed by mannose PTS system EIIA component: Bphy_0260.
Fructan => D-Fructose. Fructan(n+1) + H2O <=> D-Fructose + Fructan(n) (R00879, EC 3.2.1.80). Catalysed by fructan beta-fructosidase: Bphy_6049.
L-Rhamnofuranose => L-Rhamnono-1,4-lactone. L-Rhamnofuranose + NAD+ <=> L-Rhamnono-1,4-lactone + NADH + H+ (R03942, EC 1.1.1.173). Catalysed by L-rhamnose 1-dehydrogenase: Bphy_3467.
L-Rhamnonate => 2-Dehydro-3-deoxy-L-rhamnonate. L-Rhamnonate <=> 2-Dehydro-3-deoxy-L-rhamnonate + H2O (R03774, EC 4.2.1.90). Catalysed by L-rhamnonate dehydratase: Bphy_3468.
2-Dehydro-3-deoxy-L-rhamnonate => 2,4-Diketo-3-deoxy-L-fuconate. 2-Dehydro-3-deoxy-L-rhamnonate + NAD+ <=> 2,4-Diketo-3-deoxy-L-fuconate + NADH + H+ (R11339, EC 1.1.1.401). Catalysed by 2-dehydro-3-deoxy-L-rhamnonate dehydrogenase (NAD+): Bphy_3470, Bphy_6716, Bphy_6096.
2,4-Diketo-3-deoxy-L-fuconate => (S)-Lactate. 2,4-Diketo-3-deoxy-L-fuconate + H2O <=> (S)-Lactate + Pyruvate (R10691, EC 3.7.1.26). Catalysed by 2,4-didehydro-3-deoxy-L-rhamnonate hydrolase: Bphy_3531, Bphy_6717.
L-Sorbose => D-Sorbitol. D-Sorbitol + FAD <=> FADH2 + L-Sorbose (R02925, EC 1.1.99.21). Catalysed by D-sorbitol/glycerol dehydrogenase (acceptor) large subunit: Bphy_0489.
D-Sorbitol <=> D-Fructose. D-Sorbitol + NAD+ <=> D-Fructose + NADH + H+ (R00875, EC 1.1.1.-). Catalysed by galactitol 2-dehydrogenase / sorbitol dehydrogenase: Bphy_0489.
alpha-D-Glucose <=> D-Fructose (R00878, EC 5.3.1.5). Catalysed by xylose isomerase: Bphy_2342.
L-Fucose => L-Fucono-1,5-lactone. L-Fucose + NAD+ <=> L-Fucono-1,5-lactone + NADH + H+ (R08926, EC 1.1.1.122). Catalysed by D-threo-aldose 1-dehydrogenase: Bphy_6327, Bphy_6342, Bphy_4297.
L-Fucono-1,5-lactone => L-Fuconate. L-Fucono-1,5-lactone + H2O <=> L-Fuconate (R10689, EC 3.1.1.120). Catalysed by L-fucono-1,5-lactonase: Bphy_4296.
L-Fuconate => 2-Dehydro-3-deoxy-L-fuconate. L-Fuconate <=> 2-Dehydro-3-deoxy-L-fuconate + H2O (R03688, EC 4.2.1.68). Catalysed by L-fuconate dehydratase: Bphy_5599.
2-Dehydro-3-deoxy-L-fuconate => 2,4-Diketo-3-deoxy-L-fuconate. 2-Dehydro-3-deoxy-L-fuconate + NAD+ <=> 2,4-Diketo-3-deoxy-L-fuconate + NADH + H+ (R10690, EC 1.1.1.434). Catalysed by 2-dehydro-3-deoxy-L-fuconate 4-dehydrogenase: Bphy_4295.
L-Rhamnose => L-Rhamnono-1,4-lactone. L-Rhamnose + NADP+ <=> L-Rhamnono-1,4-lactone + NADPH + H+ (R10788, EC 1.1.1.377, 1.1.1.378). Catalysed by L-rhamnose 1-dehydrogenase: Bphy_3467.
L-Rhamnose => L-Rhamnono-1,4-lactone. L-Rhamnose + NAD+ <=> L-Rhamnono-1,4-lactone + NADH + H+ (R10995, EC 1.1.1.378). Catalysed by L-rhamnose 1-dehydrogenase: Bphy_3467.
Mannitol <=> D-Fructose. Mannitol + NAD+ <=> D-Fructose + NADH + H+ (R00868, EC 1.1.1.11). Catalysed by D-arabinitol 4-dehydrogenase: Bphy_0498.

Modules complete in this genome:
GDP-L-Fuc biosynthesis, GDP-Man => GDP-L-Fuc (M01016)
GDP-Man biosynthesis, Fru-6P => GDP-Man (M01000)
GDP-6-deoxy-Tal biosynthesis, GDP-Man => GDP-6-deoxy-Tal (M01019)
